A KEGG organism pathway
Organism: Devosia neptuniae (Prokaryotes > Bacteria > Alphaproteobacteria > Devosia)
The steps and any description are KEGG's general ones. This genome's genes are matched to them by orthology.

Genes
* N8A98_11735: long-chain fatty acid--CoA ligase [K01897; EC 6.2.1.3]
* N8A98_16975: NADP-dependent isocitrate dehydrogenase [K00031; EC 1.1.1.42]
* N8A98_15925: catalase [K03781; EC 1.11.1.6]
* N8A98_02775: superoxide dismutase [K04564; EC 1.15.1.1]
* N8A98_22980: superoxide dismutase [K04564; EC 1.15.1.1]

This pathway is Peroxisome - Devosia neptuniae.
KEGG pathway dnp04146
Class: Cellular Processes > Transport and catabolism
